Glycine, serine and threonine metabolism - Takifugu rubripes (torafugu)
KEGG pathway tru00260
Organism: Takifugu rubripes (torafugu) (Eukaryotes > Animals > Fishes > other Teleostei)
Projected from a reference pathway through KEGG orthologs, so not all of it need apply to this organism.
Class: Metabolism > Amino acid metabolism

Serine is derived from 3-phospho-D-glycerate, an intermediate of glycolysis, and glycine is derived from serine. Threonine is an essential amino acid, which animals cannot synthesize. In bacteria and plants, threonine is derived from aspartate.

Serine biosynthesis, glycerate-3P => serine (module M00020, complete in this genome)
(1) 3-Phospho-D-glycerate <=> 3-Phosphonooxypyruvate. 3-Phospho-D-glycerate + NAD+ <=> 3-Phosphonooxypyruvate + NADH + H+ (R01513, EC 1.1.1.95). Catalysed by D-3-phosphoglycerate dehydrogenase / 2-oxoglutarate reductase: phgdh (101069266).
(2) 3-Phosphonooxypyruvate <=> O-Phospho-L-serine. O-Phospho-L-serine + 2-Oxoglutarate <=> 3-Phosphonooxypyruvate + L-Glutamate (R04173, EC 2.6.1.52). Catalysed by phosphoserine aminotransferase: psat1 (101076550).
(3) O-Phospho-L-serine => L-Serine. O-Phospho-L-serine + H2O <=> L-Serine + Orthophosphate (R00582, EC 3.1.3.3). Catalysed by phosphoserine phosphatase: psph (101075084).

Betaine biosynthesis, choline => betaine (module M00555, complete in this genome)
(1) Choline => Betaine aldehyde. Choline + Acceptor <=> Betaine aldehyde + Reduced acceptor (R01025, EC 1.1.99.1). Catalysed by choline dehydrogenase: chdh (101067005).
(2) Betaine aldehyde => Betaine. Betaine aldehyde + NAD+ + H2O <=> Betaine + NADH + 2 H+ (R02565, EC 1.2.1.8). Catalysed by aldehyde dehydrogenase family 7 member A1: aldh7a1 (101066288). Alternatively: Betaine aldehyde + NADP+ + H2O <=> Betaine + NADPH + 2 H+ (R02566, EC 1.2.1.8). Catalysed by aldehyde dehydrogenase family 7 member A1: aldh7a1.

Glycine cleavage system (module M00621, complete in this genome)
(1) Glycine + Lipoylprotein <=> [Protein]-S8-aminomethyldihydrolipoyllysine + CO2 (R03425, EC 1.4.4.2). Catalysed by glycine cleavage system P protein (glycine dehydrogenase): gldc (101068418).
(2) [Protein]-S8-aminomethyldihydrolipoyllysine + Tetrahydrofolate <=> Dihydrolipoylprotein + 5,10-Methylenetetrahydrofolate + Ammonia (R04125, EC 2.1.2.10). Catalysed by glycine cleavage system T protein (aminomethyltransferase): amt (101067904).
(3) Dihydrolipoylprotein => Lipoylprotein. Dihydrolipoylprotein + NAD+ <=> Lipoylprotein + NADH + H+ (R03815, EC 1.8.1.4). Catalysed by dihydrolipoyl dehydrogenase: dld (101063286).
(4) From the substrate of step 2: Glycine + Tetrahydrofolate => Ammonia + 5,10-Methylenetetrahydrofolate. Glycine + Tetrahydrofolate + NAD+ <=> 5,10-Methylenetetrahydrofolate + Ammonia + CO2 + NADH + H+ (R01221, EC 1.4.1.27). Catalysed by glycine cleavage system P protein (glycine dehydrogenase): gldc; dihydrolipoyl dehydrogenase: dld; glycine cleavage system T protein (aminomethyltransferase): amt; glycine cleavage system H protein: 101073449, gcshb (101076740).

Betaine metabolism, animals, betaine => glycine (module M00974, complete in this genome)
(1) Betaine => N,N-Dimethylglycine. Betaine + L-Homocysteine <=> N,N-Dimethylglycine + L-Methionine (R02821, EC 2.1.1.5). Catalysed by betaine-homocysteine S-methyltransferase: 101061373, bhmt (101062063).
(2) N,N-Dimethylglycine => Sarcosine. N,N-Dimethylglycine + Tetrahydrofolate + Electron-transferring flavoprotein <=> Sarcosine + 5,10-Methylenetetrahydrofolate + Reduced electron-transferring flavoprotein (R01565, EC 1.5.8.4). Catalysed by dimethylglycine dehydrogenase: dmgdh (101062880).
(3) Sarcosine => Glycine. Sarcosine + Tetrahydrofolate + Electron-transferring flavoprotein <=> Glycine + 5,10-Methylenetetrahydrofolate + Reduced electron-transferring flavoprotein (R00611, EC 1.5.8.3). Catalysed by sarcosine dehydrogenase: sardh (101066393).

Cysteine biosynthesis, homocysteine + serine => cysteine (module M00338, complete in this genome)
(1) L-Serine + L-Homocysteine => L-Cystathionine. L-Serine + L-Homocysteine <=> L-Cystathionine + H2O (R01290, EC 4.2.1.22). Catalysed by cystathionine beta-synthase: cbsb (101070644), cbsa (101076573).
(2) L-Cystathionine <=> L-Cysteine. L-Cystathionine + H2O <=> L-Cysteine + Ammonia + 2-Oxobutanoate (R01001, EC 4.4.1.1). Catalysed by cystathionine gamma-lyase: cth (101064271).

Creatine pathway (module M00047, complete in this genome)
(1) L-Arginine => Guanidinoacetate. L-Arginine + Glycine <=> L-Ornithine + Guanidinoacetate (R00565, EC 2.1.4.1). Catalysed by glycine amidinotransferase: gatm (101070450).
(2) Guanidinoacetate => Creatine. S-Adenosyl-L-methionine + Guanidinoacetate <=> S-Adenosyl-L-homocysteine + Creatine (R01883, EC 2.1.1.2). Catalysed by guanidinoacetate N-methyltransferase: gamt (101067635).
(3) Creatine => Phosphocreatine. ATP + Creatine <=> ADP + Phosphocreatine (R01881, EC 2.7.3.2). Catalysed by creatine kinase: 101063048, 101063272, ckmt2a (101069967), 101074201, 101079669; creatine kinase M-type: ckmb (101076887), ckma (101077669).
(4) Phosphocreatine => Creatinine. Phosphocreatine <=> Creatinine + Orthophosphate (R07420). Non-enzymatic.

Betaine degradation, bacteria, betaine => pyruvate (module M00975, partly present)
(1) Betaine => N,N-Dimethylglycine. Reaction R13016. No gene is listed for this step.
(2) N,N-Dimethylglycine => Sarcosine. Reaction R01565 (dmgdh), as in step 2 of module M00974.
(3) Sarcosine => Glycine. Sarcosine + H2O + Oxygen <=> Glycine + Formaldehyde + Hydrogen peroxide (R00610, EC 1.5.3.1). Catalysed by sarcosine oxidase / L-pipecolate oxidase: pipox (101063029).
(4) Glycine <=> L-Serine. 5,10-Methylenetetrahydrofolate + Glycine + H2O <=> Tetrahydrofolate + L-Serine (R00945, EC 2.1.2.1). Catalysed by glycine hydroxymethyltransferase: shmt2 (101067349), 101061908, shmt1 (101070792).
(5) L-Serine => Pyruvate. L-Serine <=> Pyruvate + Ammonia (R00220, EC 4.3.1.17, 4.3.1.19). Catalysed by threonine dehydratase: 101063567, 115249707; L-serine/L-threonine ammonia-lyase: 101075429, sdsl (101066181), 101078510.

Further reactions
- L-Threonine <=> Glycine. L-Threonine <=> Glycine + Acetaldehyde (R00751, EC 4.1.2.48). Catalysed by threonine aldolase: tha1 (101072218).
- Glycine => Glyoxylate. Glycine + H2O + Oxygen <=> Glyoxylate + Ammonia + Hydrogen peroxide (R00366, EC 1.4.3.3). Catalysed by D-amino-acid oxidase: dao (101077517).
- Glycine <=> Sarcosine. S-Adenosyl-L-methionine + Glycine <=> S-Adenosyl-L-homocysteine + Sarcosine (R00367, EC 2.1.1.20). Catalysed by glycine N-methyltransferase: 101067368, 115246826.
- Glycine <=> L-2-Amino-3-oxobutanoic acid. Acetyl-CoA + Glycine <=> CoA + L-2-Amino-3-oxobutanoic acid (R00371, EC 2.3.1.29). Catalysed by glycine C-acetyltransferase: gcat (101076031).
- Aminoacetone => Methylglyoxal. Aminoacetone + H2O + Oxygen <=> Methylglyoxal + Ammonia + Hydrogen peroxide (R02529, EC 1.4.3.21, 1.4.3.4). Catalysed by monoamine oxidase: maoa (101063937), 105416526; primary-amine oxidase: aoc2 (101069735).
- Glycine <=> Glyoxylate. Glycine + 2-Oxoglutarate <=> Glyoxylate + L-Glutamate (R00372, EC 2.6.1.44). Catalysed by alanine-glyoxylate transaminase / (R)-3-amino-2-methylpropionate-pyruvate transaminase: agxt2 (101075075); alanine-glyoxylate transaminase / serine-glyoxylate transaminase / serine-pyruvate transaminase: agxta (101065544), agxtb (101064586).
- Glycine => 5-Aminolevulinate. Succinyl-CoA + Glycine <=> 5-Aminolevulinate + CoA + CO2 (R00830, EC 2.3.1.37). Catalysed by 5-aminolevulinate synthase: 101061330, alas2 (101062386), alas1 (101063380).
- Glycine <=> L-Allothreonine. L-Allothreonine <=> Glycine + Acetaldehyde (R06171, EC 4.1.2.48). Catalysed by threonine aldolase: tha1.
- L-Threonine => 2-Oxobutanoate. L-Threonine <=> 2-Oxobutanoate + Ammonia (R00996, EC 4.3.1.19). Catalysed by threonine dehydratase: 101063567, 115249707; L-serine/L-threonine ammonia-lyase: 101075429, sdsl, 101078510.
- L-Threonine => L-2-Amino-3-oxobutanoic acid. L-Threonine + NAD+ <=> L-2-Amino-3-oxobutanoic acid + NADH + H+ (R01465, EC 1.1.1.103). Catalysed by threonine 3-dehydrogenase: tdh (101076975), tdh2 (101067002).
- L-Serine <=> Hydroxypyruvate. L-Serine + Pyruvate <=> Hydroxypyruvate + L-Alanine (R00585, EC 2.6.1.51). Catalysed by alanine-glyoxylate transaminase / serine-glyoxylate transaminase / serine-pyruvate transaminase: agxta, agxtb.
- L-Serine <=> Glycine. L-Serine + Glyoxylate <=> Hydroxypyruvate + Glycine (R00588, EC 2.6.1.45). Catalysed by alanine-glyoxylate transaminase / serine-glyoxylate transaminase / serine-pyruvate transaminase: agxta, agxtb.
- D-Serine <=> Pyruvate. D-Serine <=> Pyruvate + Ammonia (R00221, EC 4.3.1.18). Catalysed by D-serine ammonia-lyase: 101079404.
- L-Serine => L-Cysteine. L-Serine + Hydrogen sulfide <=> L-Cysteine + H2O (R00891, EC 4.2.1.22). Catalysed by cystathionine beta-synthase: cbsb, cbsa.
- D-Glycerate <=> Hydroxypyruvate. D-Glycerate + NAD+ <=> Hydroxypyruvate + NADH + H+ (R01388, EC 1.1.1.81). Catalysed by glyoxylate/hydroxypyruvate reductase: grhpra (101076742), grhprb (101071406).
- D-Glycerate <=> Hydroxypyruvate. D-Glycerate + NADP+ <=> Hydroxypyruvate + NADPH + H+ (R01392, EC 1.1.1.79, 1.1.1.81). Catalysed by glyoxylate/hydroxypyruvate reductase: grhpra, grhprb.
- D-Glycerate => 2-Phospho-D-glycerate. D-Glycerate + ATP <=> 2-Phospho-D-glycerate + ADP (R08572, EC 2.7.1.165). Catalysed by glycerate 2-kinase: glyctk (101075542).
- 2-Phospho-D-glycerate <=> 3-Phospho-D-glycerate (R01518, EC 5.4.2.11). Catalysed by 2,3-bisphosphoglycerate-dependent phosphoglycerate mutase: pgam2 (101061690), 101067231, pgam1b (101071060); bisphosphoglycerate/phosphoglycerate mutase: bpgm (101074347).

Compounds on the reference map, across all species
CO2; Ammonia; Pyruvate; Glycine; Glyoxylate; L-Aspartate; L-Serine; L-Tryptophan; L-Cysteine; Tetrahydrofolate; 2-Oxobutanoate; Choline; 5,10-Methylenetetrahydrofolate; Hydroxypyruvate; L-Threonine; 3-Phospho-D-glycerate; Sarcosine; D-Glycerate; L-Homoserine; Creatine; 5-Aminolevulinate; L-Aspartate 4-semialdehyde; Methylglyoxal; Betaine aldehyde; Guanidinoacetate; 2-Phospho-D-glycerate; Betaine; D-Serine; 1,3-Diaminopropane; O-Phospho-L-serine; N,N-Dimethylglycine; O-Phospho-L-homoserine; [Protein]-S8-aminomethyldihydrolipoyllysine; Aminoacetone; Lipoylprotein; L-Cystathionine; Phosphatidylserine; Dihydrolipoylprotein; 4-Phospho-L-aspartate; (R)-1-Aminopropan-2-ol; 3-Phosphonooxypyruvate; L-2,4-Diaminobutanoate; L-2-Amino-3-oxobutanoic acid; L-Allothreonine; Ectoine; N(gamma)-Acetyldiaminobutyrate; 5-Hydroxyectoine; N(alpha)-Acetyl-L-2,4-diaminobutyrate

Modules complete in this genome
- Serine biosynthesis, glycerate-3P => serine (M00020)
- Cysteine biosynthesis, homocysteine + serine => cysteine (M00338)
- Creatine pathway (M00047)
- Betaine biosynthesis, choline => betaine (M00555)
- Glycine cleavage system (M00621)
- Betaine metabolism, animals, betaine => glycine (M00974)

Related pathways
- Glycolysis / Gluconeogenesis; Citrate cycle (TCA cycle); Purine metabolism; Alanine, aspartate and glutamate metabolism; Cysteine and methionine metabolism; Valine, leucine and isoleucine biosynthesis; Arginine and proline metabolism; D-Amino acid metabolism; Glycerophospholipid metabolism; Sphingolipid metabolism; Pyruvate metabolism; Glyoxylate and dicarboxylate metabolism; Propanoate metabolism; Porphyrin metabolism; Sulfur metabolism
